# Nucleotide excision repair - Streptomyces incarnatus
KEGG pathway sinn03420
Organism: Streptomyces incarnatus (Prokaryotes > Bacteria > Actinomycetota > Streptomyces)
Projected from a reference pathway through KEGG orthologs, so not all of it need apply to this organism.
Class: Genetic Information Processing > Replication and repair

[Genes]
* ABB07_22285: transcription-repair coupling factor [K03723; EC 5.6.2.4]
* ABB07_03790: ABC transporter [K03701]
* ABB07_28670: excinuclease ABC subunit A [K03701]
* ABB07_28610: excinuclease ABC subunit B [K03702]
* ABB07_28700: excinuclease ABC subunit C [K03703]
* ABB07_13185: ATP-dependent DNA helicase [K03657; EC 5.6.2.4]
* ABB07_13205: ATP-dependent DNA helicase [K03657; EC 5.6.2.4]
* ABB07_14940: ATP-dependent DNA helicase PcrA [K03657; EC 5.6.2.4]
* ABB07_28360: DNA polymerase I [K02335; EC 2.7.7.7]
* ABB07_11620: NAD-dependent DNA ligase LigA [K01972; EC 6.5.1.2]
* ABB07_20985: helicase [K10843; EC 5.6.2.4]
